Nucleotide Salvage Pathway in Lactobacillus heilongjiangensis DSM 28069
Subsystem of EMBL GEMs Lactobacillus heilongjiangensis DSM 28069, a genome-scale metabolic model of Lactobacillus heilongjiangensis DSM 28069. It holds 65 reactions and 45 genes.
The model file names no subsystems; reactions are grouped by the subsystem or pathway that their identifiers have in BiGG, VMH, KEGG or MetaCyc, so a group may be only a fragment of its pathway.

1. Adenylate kinase, EC 2.7.4.3
   AMP + ATP ⇌ 2 ADP  (cytosol)
   Genes: WP_041501349.1

2. ADPribose diphosphatase, EC 3.6.1.13
   ADPribose + H2O → AMP + 2 H+ + Alpha-D-Ribose 5-phosphate  (cytosol)
   Genes: WP_041499465.1 or WP_041499937.1

3. Adenine phosphoribosyltransferase, EC 2.4.2.8
   Adenine + 5-Phospho-alpha-D-ribose 1-diphosphate → AMP + Diphosphate  (cytosol)
   Genes: WP_041501286.1 or WP_041501792.1

4. ATP amine hydrolysis (spontaneous), EC 3.5.4.18
   ATP + H+ + H2O → ITP + Ammonium  (cytosol)
   Genes: none (spontaneous)

5. Nucleoside triphosphate pyrophosphorylase (itp), EC 3.6.1.8
   H2O + ITP → H+ + IMP + Diphosphate  (cytosol)
   Genes: WP_041500043.1

6. Cytosine deaminase, EC 3.5.4.1
   Cytosine + H+ + H2O → Ammonium + Uracil  (cytosol)
   Genes: WP_041499747.1

7. Deoxyuridine phosphorylase, EC 2.4.2.4
   Deoxyuridine + Phosphate ⇌ 2-Deoxy-D-ribose 1-phosphate + Uracil  (cytosol)

8. Purine-nucleoside phosphorylase (Deoxyguanosine), EC 2.4.2.4
   Deoxyguanosine + Phosphate ⇌ 2-Deoxy-D-ribose 1-phosphate + Guanine  (cytosol)

9. Guanine deaminase, EC 3.5.4.3
   Guanine + H+ + H2O → Ammonium + Xanthine  (cytosol)
   Genes: WP_041499053.1 or WP_041499531.1

10. Xanthine phosphoribosyltransferase, EC 2.4.2.8
   5-Phospho-alpha-D-ribose 1-diphosphate + Xanthine → Diphosphate + Xanthosine 5'-phosphate  (cytosol)
   Genes: WP_041500638.1 or WP_041501286.1

11. 5'-nucleotidase (XMP), EC 3.1.3.5
   H2O + Xanthosine 5'-phosphate → Phosphate + Xanthosine  (cytosol)
   Genes: WP_041501559.1

12. Xanthosine hydrolase, EC 3.2.2.1
   H2O + Xanthosine → D-Ribose + Xanthine  (cytosol)
   Genes: WP_041499190.1

13. Guanine phosphoribosyltransferase, EC 2.4.2.8
   Guanine + 5-Phospho-alpha-D-ribose 1-diphosphate → GMP + Diphosphate  (cytosol)
   Genes: WP_041501286.1 or WP_041501314.1 or WP_041501792.1

14. Guanylate kinase (GMP:ATP), EC 2.7.4.8
   ATP + GMP ⇌ ADP + GDP  (cytosol)
   Genes: WP_041499613.1 or WP_041500346.1

15. 5'-nucleotidase (GMP), EC 3.1.3.5
   GMP + H2O → Guanosine + Phosphate  (cytosol)
   Genes: WP_041501559.1

16. Guanosine kinase, EC 2.7.1.73
   ATP + Guanosine → ADP + GMP + H+  (cytosol)

17. Uracil phosphoribosyltransferase, EC 2.4.2.9
   5-Phospho-alpha-D-ribose 1-diphosphate + Uracil → Diphosphate + UMP  (cytosol)
   Genes: WP_041500850.1 or WP_041501089.1

18. 5'-nucleotidase (UMP), EC 3.1.3.5
   H2O + UMP → Phosphate + Uridine  (cytosol)
   Genes: WP_041501559.1 or WP_041501841.1

19. Uridine kinase  ATPUridine, EC 2.7.1.48
   ATP + Uridine → ADP + H+ + UMP  (cytosol)
   Genes: WP_041500748.1

20. UMP kinase, EC 2.7.4.4
   ATP + UMP ⇌ ADP + UDP  (cytosol)
   Genes: WP_041499712.1 or WP_041499875.1

21. Uridine kinase (GTP:Uridine), EC 2.7.1.48
   GTP + Uridine → GDP + H+ + UMP  (cytosol)
   Genes: WP_041500748.1

22. Cytidylate kinase (CMP), EC 2.7.4.25
   ATP + CMP ⇌ ADP + CDP  (cytosol)
   Genes: WP_041499875.1

23. Ribonucleoside-diphosphate reductase (CDP), EC 1.17.4.1
   CDP + Reduced thioredoxin → DCDP + H2O + Oxidized thioredoxin  (cytosol)
   Genes: WP_041501175.1 or (WP_041500354.1 and WP_041500375.1)

24. Cytidylate kinase (dCMP), EC 2.7.4.25
   ATP + DCMP ⇌ ADP + DCDP  (cytosol)
   Genes: WP_041499875.1

25. Deoxyadenylate kinase, EC 2.7.4.3
   ATP + DAMP ⇌ ADP + DADP  (cytosol)
   Genes: WP_041501349.1 or WP_041501593.1

26. Diguanylate cyclase
   2 GTP → 2 Diphosphate + Cyclic diguanosine monophosphate  (cytosol)
   Genes: WP_041499085.1 or WP_041499395.1 or WP_041500133.1 or WP_041500535.1 or WP_041500991.1 or WP_041501156.1 or WP_041501198.1 or WP_041501807.1 or WP_048698692.1 or WP_048699173.1

27. GTP amine hydrolysis (spontaneous)
   GTP + H+ + H2O → Ammonium + XTP  (cytosol)
   Genes: none (spontaneous)

28. Nucleoside triphosphate pyrophosphorylase (xtp), EC 3.6.1.66
   H2O + XTP → H+ + Diphosphate + Xanthosine 5'-phosphate  (cytosol)
   Genes: WP_041500043.1

29. Inosine hydrolase, EC 3.2.2.8
   H2O + Inosine → Hypoxanthine + D-Ribose  (cytosol)
   Genes: WP_041499190.1

30. Hypoxanthine phosphoribosyltransferase (Hypoxanthine), EC 2.4.2.8
   Hypoxanthine + 5-Phospho-alpha-D-ribose 1-diphosphate → IMP + Diphosphate  (cytosol)
   Genes: WP_041501314.1

31. Linear diguanylate phosphodiesterase
   H2O + 5-Phosphoguanylyl(3->5)guanosine → 2 GMP + H+  (cytosol)

32. Nucleoside-diphosphate kinase (ATP:GDP), EC 2.7.4.6
   ATP + GDP ⇌ ADP + GTP  (cytosol)

33. Nicotinate-nucleotide adenylyltransferase, EC 2.7.7.18
   ATP + H+ + Nicotinate D-ribonucleotide ⇌ Deamino-NAD+ + Diphosphate  (cytosol)
   Genes: WP_041499552.1

34. 5'-nucleotidase (dCMP), EC 3.1.3.89
   DCMP + H2O → Deoxycytidine + Phosphate  (cytosol)
   Genes: WP_041501559.1

35. Deoxycytidine deaminase, EC 3.5.4.5
   Deoxycytidine + H+ + H2O → Deoxyuridine + Ammonium  (cytosol)
   Genes: WP_041501064.1

36. Deoxyuridine kinase (ATP:Deoxyuridine), EC 2.7.1.21
   ATP + Deoxyuridine → ADP + DUMP + H+  (cytosol)
   Genes: WP_041500844.1

37. 5'-nucleotidase (dUMP), EC 3.1.3.89
   DUMP + H2O → Deoxyuridine + Phosphate  (cytosol)
   Genes: WP_041501559.1 or WP_041501841.1

38. Thymidylate synthase, EC 2.1.1.45
   DUMP + 5,10-Methylenetetrahydrofolate → 7,8-Dihydrofolate + DTMP  (cytosol)
   Genes: WP_041501590.1

39. DTMP kinase, EC 2.7.4.9
   ATP + DTMP ⇌ ADP + DTDP  (cytosol)
   Genes: WP_041498782.1

40. Nucleoside-diphosphate kinase (ATP:dTDP), EC 2.7.4.6
   ATP + DTDP ⇌ ADP + DTTP  (cytosol)

41. 5'-nucleotidase (dTMP), EC 3.1.3.89
   DTMP + H2O → Phosphate + Thymidine  (cytosol)
   Genes: WP_041501559.1 or WP_041501841.1

42. Thymidine kinase (ATP:thymidine), EC 2.7.1.21
   ATP + Thymidine → ADP + DTMP + H+  (cytosol)
   Genes: WP_041500844.1

43. Uridylate kinase (dUMP), EC 2.7.4.9
   ATP + DUMP ⇌ ADP + DUDP  (cytosol)
   Genes: WP_041498782.1 or WP_041499712.1 or WP_041499875.1

44. 5'-nucleotidase (CMP), EC 3.1.3.91
   CMP + H2O → Cytidine + Phosphate  (cytosol)
   Genes: WP_041501559.1

45. Cytidine deaminase, EC 3.5.4.5
   Cytidine + H+ + H2O → Ammonium + Uridine  (cytosol)
   Genes: WP_041501064.1

46. Cytidine kinase (GTP), EC 2.7.1.48
   Cytidine + GTP → CMP + GDP + H+  (cytosol)
   Genes: WP_041500748.1

47. 5'-nucleotidase (dAMP), EC 3.1.3.89
   DAMP + H2O → Deoxyadenosine + Phosphate  (cytosol)
   Genes: WP_041501559.1

48. 5'-nucleotidase (AMP), EC 3.1.3.5
   AMP + H2O → Adenosine + Phosphate  (cytosol)
   Genes: WP_041501559.1

49. Adenosine kinase, EC 2.7.1.74
   Adenosine + ATP → ADP + AMP + H+  (cytosol)
   Genes: WP_041501772.1

50. Nucleoside-triphosphatase (GTP), EC 3.6.5.6
   GTP + H2O → GDP + H+ + Phosphate  (cytosol)
   Genes: WP_041499622.1

51. Nucleoside-triphosphatase (CTP), EC 3.6.1.5
   CTP + H2O → CDP + H+ + Phosphate  (cytosol)
   Genes: WP_041499622.1

52. Nucleoside triphosphate pyrophosphorylase (gtp), EC 3.6.1.8
   GTP + H2O → GMP + H+ + Diphosphate  (cytosol)
   Genes: WP_041499783.1

53. Pyruvate kinase(2), EC 2.7.1.40
   H+ + Phosphoenolpyruvate + UDP → Pyruvate + UTP  (cytosol)

54. Ribonucleoside triphosphate reductase  UTP, EC 1.17.4.2
   Reduced thioredoxin + UTP → DUTP + H2O + Oxidized thioredoxin  (cytosol)
   Genes: WP_041501540.1

55. DUTP diphosphatase, EC 3.6.1.23
   DUTP + H2O → DUMP + H+ + Diphosphate  (cytosol)
   Genes: WP_041498810.1

56. Ribonucleoside-diphosphate reductase (ADP), EC 1.17.4.1
   ADP + Reduced thioredoxin → DADP + H2O + Oxidized thioredoxin  (cytosol)
   Genes: WP_041501175.1

57. Ribonucleoside-diphosphate reductase (GDP), EC 1.17.4.1
   GDP + Reduced thioredoxin → DGDP + H2O + Oxidized thioredoxin  (cytosol)
   Genes: WP_041501175.1 or (WP_041500354.1 and WP_041500375.1)

58. Deoxyguanylate kinase (dGMP:ATP), EC 2.7.4.8
   ATP + DGMP ⇌ ADP + DGDP  (cytosol)
   Genes: WP_041499613.1 or WP_041500346.1

59. Nucleoside-diphosphate kinase (ATP:dGDP), EC 2.7.4.6
   ATP + DGDP ⇌ ADP + DGTP  (cytosol)

60. Nucleoside triphosphate pyrophosphorylase (dgtp), EC 3.6.1.19
   DGTP + H2O → DGMP + H+ + Diphosphate  (cytosol)
   Genes: WP_041499783.1

61. 5'-nucleotidase (dGMP), EC 3.1.3.89
   DGMP + H2O → Deoxyguanosine + Phosphate  (cytosol)
   Genes: WP_041501559.1

62. Ribonucleoside-diphosphate reductase (UDP), EC 1.17.4.1
   Reduced thioredoxin + UDP → DUDP + H2O + Oxidized thioredoxin  (cytosol)
   Genes: WP_041501175.1

63. Ribonucleoside triphosphate reductase  ATP, EC 1.17.4.2
   ATP + Reduced thioredoxin → DATP + H2O + Oxidized thioredoxin  (cytosol)
   Genes: WP_041501540.1

64. Ribonucleoside triphosphate reductase  GTP, EC 1.17.4.2
   GTP + Reduced thioredoxin → DGTP + H2O + Oxidized thioredoxin  (cytosol)
   Genes: WP_041501540.1

65. Ribonucleoside triphosphate reductase  CTP, EC 1.17.4.2
   CTP + Reduced thioredoxin → DCTP + H2O + Oxidized thioredoxin  (cytosol)
   Genes: WP_041501540.1

Genes: WP_041501349.1, WP_041501772.1, WP_041499465.1, WP_041499937.1, WP_041501286.1, WP_041501792.1, WP_041499747.1, WP_041501064.1, WP_041500748.1, WP_041499875.1, WP_041501593.1, WP_041499613.1, WP_041500346.1, WP_041499085.1, WP_041499395.1, WP_041500133.1, WP_041500535.1, WP_041500991.1, WP_041501156.1, WP_041501198.1, WP_041501807.1, WP_048698692.1, WP_048699173.1, WP_041498782.1, WP_041500844.1, WP_041498810.1, WP_041499053.1, WP_041499531.1, WP_041501314.1, WP_041499190.1, WP_041499552.1, WP_041501559.1, WP_041501841.1, WP_041499622.1, WP_041499783.1, WP_041500043.1, WP_041501175.1, WP_041500354.1, WP_041500375.1, WP_041501540.1, WP_041501590.1, WP_041499712.1, WP_041500850.1, WP_041501089.1, WP_041500638.1